# Coenzyme metabolism > iron-sulfur cluster assembly machinery > plastidial SUF system > assembly phase > SUF-BCD scaffold complex > component SUF-D

Organism: Punica granatum
Source: MapMan bin assignment (PLAZA 5.0)

Genes assigned to this bin (1):
- PGR042G1735

Identifier: 7.11.1.1.1.3
Parent bin: Coenzyme metabolism > iron-sulfur cluster assembly machinery > plastidial SUF system > assembly phase > SUF-BCD scaffold complex
